L-proline degradation into L-glutamate in Methylocapsa palsarum

Class: Amino-acid degradation. Proteins placed by automatic annotation (unreviewed entries).

Sub-pathway: L-glutamate from L-proline
Step 2 of 2: L-glutamate gamma-semialdehyde dehydrogenase (EC 1.2.1.88); proline dehydrogenase (EC 1.5.5.2). Genes: SAMN05444581_12023 (A0A1I4CAZ1)
  L-glutamate 5-semialdehyde + NAD(+) + H2O = L-glutamate + NADH + 2 H(+) [RHEA:30235]
  L-proline + a quinone = (S)-1-pyrroline-5-carboxylate + a quinol + H(+) [RHEA:23784]
